Cyanoamino acid metabolism - Candidatus Methylospira mobilis
KEGG pathway mmob00460
Organism: Candidatus Methylospira mobilis (Prokaryotes > Bacteria > other Gammaproteobacteria > Methylospira)
Projected from a reference pathway through KEGG orthologs, so not all of it need apply to this organism.
Class: Metabolism > Metabolism of other amino acids

Reactions:
- alpha-Aminopropiononitrile => Alanine. alpha-Aminopropiononitrile + 2 H2O <=> Alanine + Ammonia (R03542, EC 3.5.5.1). Catalysed by nitrilase: F6R98_05965.
- gamma-Amino-gamma-cyanobutanoate => Glutamate. gamma-Amino-gamma-cyanobutanoate + 2 H2O <=> Glutamate + Ammonia (R01887, EC 3.5.5.1). Catalysed by nitrilase: F6R98_05965.
- 3-Cyano-L-alanine => gamma-Glutamyl-beta-cyanoalanine. 3-Cyano-L-alanine + L-Glutamate <=> gamma-Glutamyl-beta-cyanoalanine + H2O (R03970, EC 2.3.2.2). Catalysed by gamma-glutamyltranspeptidase / glutathione hydrolase: ggt (F6R98_09070).
- 3-Aminopropiononitrile => gamma-Glutamyl-beta-aminopropiononitrile. 3-Aminopropiononitrile + L-Glutamate <=> gamma-Glutamyl-beta-aminopropiononitrile + H2O (R03971, EC 2.3.2.2). Catalysed by gamma-glutamyltranspeptidase / glutathione hydrolase: ggt.
- Dhurrin => (S)-4-Hydroxymandelonitrile. Dhurrin + H2O <=> (S)-4-Hydroxymandelonitrile + beta-D-Glucose (R10035, EC 3.2.1.21). Catalysed by beta-glucosidase: F6R98_20845, F6R98_04970.
- Glycine <=> L-Serine. 5,10-Methylenetetrahydrofolate + Glycine + H2O <=> Tetrahydrofolate + L-Serine (R00945, EC 2.1.2.1). Catalysed by glycine hydroxymethyltransferase: F6R98_12550.
- Prunasin => Mandelonitrile. Prunasin + H2O <=> Mandelonitrile + D-Glucose (R02558, EC 3.2.1.21). Catalysed by beta-glucosidase: F6R98_20845, F6R98_04970.
- Amygdalin => Prunasin. Prunasin + D-Glucose <=> Amygdalin + H2O (R02985, EC 3.2.1.21). Catalysed by beta-glucosidase: F6R98_20845, F6R98_04970.
- Lotaustralin => (2R)-2-Hydroxy-2-methylbutanenitrile. Lotaustralin + H2O <=> (2R)-2-Hydroxy-2-methylbutanenitrile + beta-D-Glucose (R10039, EC 3.2.1.21). Catalysed by beta-glucosidase: F6R98_20845, F6R98_04970.
- Linamarin => Acetone cyanohydrin. Linamarin + H2O <=> Acetone cyanohydrin + beta-D-Glucose (R10040, EC 3.2.1.21). Catalysed by beta-glucosidase: F6R98_20845, F6R98_04970.
